Non-phosphorylated Entner-Doudoroff pathway in Metallosphaera sedula DSM 5348

Genome GCA_000016605.1 (Crenarchaeota); 7 of 11 orthologous groups present.

- Gdh, Glucose 1-dehydrogenase (COG1063; EC 1.1.1.47): Msed_0196 (ABP94373.1, 338 aa), Msed_0464 (ABP94641.1, 287 aa), Msed_1301 (ABP95459.1, 358 aa)
  (1) D-glucose + NADP(+) = D-glucono-1,5-lactone + NADPH + H(+). (2) D-glucose + NAD(+) = D-glucono-1,5-lactone + NADH + H(+)
- Gnl, Gluconolactonase (COG3386; EC 3.1.1.17): Msed_1292 (ABP95451.1, 274 aa)
  D-glucono-1,5-lactone + H2O = D-gluconate + H(+)
- Gad, Gluconate dehydratase (COG4948; EC 4.2.1.39): Msed_1125 (ABP95287.1, 380 aa), Msed_1303 (ABP95461.1, 393 aa)
  D-gluconate = 2-dehydro-3-deoxy-D-gluconate + H2O
- CutA, Glyceraldehyde dehydrogenase large chain (COG1529; EC 1.2.99.8): Msed_0194 (ABP94371.1, 712 aa), Msed_0277 (ABP94454.1, 751 aa), Msed_0297 (ABP94474.1, 743 aa), Msed_0527 (ABP94702.1, 698 aa), Msed_0782 (ABP94957.1, 730 aa), Msed_1064 (ABP95228.1, 673 aa), Msed_1270 (ABP95430.1, 679 aa)
  D-glyceraldehyde + A + H2O = (R)-glycerate + AH2 + H(+)
- CutB, Glyceraldehyde dehydrogenase medium chain (COG1319; EC 1.2.99.8): Msed_0299 (ABP94476.1, 280 aa), Msed_0609 (ABP94784.1, 278 aa)
  D-glyceraldehyde + A + H2O = (R)-glycerate + AH2 + H(+)
- CutC, Glyceraldehyde dehydrogenase small chain (COG2080; EC 1.2.99.8): Msed_0298 (ABP94475.1, 162 aa), Msed_0610 (ABP94785.1, 170 aa)
  D-glyceraldehyde + A + H2O = (R)-glycerate + AH2 + H(+)
- GckA, Glycerate 2-kinase (COG2379; EC 2.7.1.165): Msed_2013 (ABP96153.1, 395 aa)
  (R)-glycerate + ATP = (2R)-2-phosphoglycerate + ADP + H(+)
Not found in this genome: Gld (COG2303), GntK (COG3265), GntF (COG1070), GarK (COG1929)
